Coenzyme A biosynthesis in Paenibacillus validus

Class: Cofactor biosynthesis. Proteins placed by automatic annotation (unreviewed entries).

Sub-pathway: CoA from (R)-pantothenate
Step 1 of 5: pantothenate kinase (EC 2.7.1.33). Genes: coaX (GNP93_22490, A0A7X3CUD5)
  (R)-pantothenate + ATP = (R)-4'-phosphopantothenate + ADP + H(+) [RHEA:16373]
Step 3 of 5: phosphopantothenoylcysteine decarboxylase (EC 4.1.1.36); phosphopantothenate--cysteine ligase (CTP) (EC 6.3.2.5). Genes: coaBC (GNP93_24065, A0A7X2ZG93)
  N-[(R)-4-phosphopantothenoyl]-L-cysteine + H(+) = (R)-4'-phosphopantetheine + CO2 [RHEA:16793]
  (R)-4'-phosphopantothenate + L-cysteine + CTP = N-[(R)-4-phosphopantothenoyl]-L-cysteine + CMP + diphosphate + H(+) [RHEA:19397]
Step 4 of 5: pantetheine-phosphate adenylyltransferase (EC 2.7.7.3). Genes: coaD (GNP93_07755, A0A7X2ZAK2)
  (R)-4'-phosphopantetheine + ATP + H(+) = 3'-dephospho-CoA + diphosphate [RHEA:19801]
Step 5 of 5: dephospho-CoA kinase (EC 2.7.1.24). Genes: coaE (GNP93_23695, A0A7X3CU90)
  3'-dephospho-CoA + ATP = ADP + CoA + H(+) [RHEA:18245]
